Glycosylphosphatidylinositol-anchor biosynthesis in Pseudomonas frederiksbergensis

Class: Glycolipid biosynthesis. Proteins placed by automatic annotation (unreviewed entries).

Other members. Genes: BLL42_11255 (A0A1J0ESZ2)
